Organism: Sphingobacterium detergens. Proteins placed by automatic annotation (unreviewed entries).

Member: UDP-3-O-(3-hydroxymyristoyl)glucosamine N-acyltransferase (EC 2.3.1.191). Genes: lpxD (DFQ12_5275, A0A420AGD2)
  a UDP-3-O-[(3R)-3-hydroxyacyl]-alpha-D-glucosamine + a (3R)-hydroxyacyl-[ACP] = a UDP-2-N,3-O-bis[(3R)-3-hydroxyacyl]-alpha-D-glucosamine + holo-[ACP] + H(+) [RHEA:53836]

Pathway: LPS lipid A biosynthesis (bacterial outer membrane biogenesis) in Sphingobacterium detergens.
